EMBL GEMs Novosphingobium lentum NBRC 107847: Valine, leucine, and isoleucine metabolism
Organism: Novosphingobium lentum NBRC 107847
20 reactions and 18 genes.
The model file names no subsystems; reactions are grouped by the subsystem or pathway that their identifiers have in BiGG, VMH, KEGG or MetaCyc, so a group may be only a fragment of its pathway.

reaction | equation | compartment | EC | gene rule | PMID
3-hydroxyisobutyryl-CoA hydrolase | H2O + (S)-3-Hydroxyisobutyryl-CoA → Coenzyme A + H+ + 3-Hydroxy-2-methylpropanoate | cytosol | 3.1.2.4 | WP_068077353.1 | -
3-hydroxyisobutyrate dehydrogenase | Nicotinamide adenine dinucleotide + 3-Hydroxy-2-methylpropanoate → H+ + Nicotinamide adenine dinucleotide - reduced + (S)-Methylmalonate semialdehyde | cytosol | 1.1.1.35 | WP_068078112.1 or WP_084355742.1 | -
Acetolactate synthase | H+ + 2 Pyruvate → (S)-2-Acetolactate + CO2 | cytosol | 2.2.1.6 | WP_068077605.1 and WP_068077637.1 | -
Ketol-acid reductoisomerase (2,3-dihydroxy-3-methylbutanoate) | (R)-2,3-Dihydroxy-3-methylbutanoate + Nicotinamide adenine dinucleotide phosphate ⇌ (S)-2-Acetolactate + H+ + Nicotinamide adenine dinucleotide phosphate - reduced | cytosol | 1.1.1.86 | WP_068077603.1 | -
Acyl CoA dehydrogenase  isobutyryl CoA | O2 + 2 Isobutyryl-CoA → 2 H2O + 2 2-Methylprop-2-enoyl-CoA | cytosol | 1.3.99.2 | WP_068071050.1 or WP_084355745.1 | -
Dihydroxy-acid dehydratase (2,3-dihydroxy-3-methylbutanoate) | (R)-2,3-Dihydroxy-3-methylbutanoate → 3-Methyl-2-oxobutanoate + H2O | cytosol | 4.2.1.9 | WP_068072029.1 or WP_068076364.1 | -
2-isopropylmalate synthase | 3-Methyl-2-oxobutanoate + Acetyl-CoA + H2O → 3-Carboxy-3-hydroxy-4-methylpentanoate + Coenzyme A + H+ | cytosol | 2.3.3.13 | WP_068077597.1 | -
2-isopropylmalate hydratase | 2-Isopropylmaleate + H2O ⇌ 3-Carboxy-3-hydroxy-4-methylpentanoate | cytosol | 4.2.1.33 | WP_068074380.1 or (WP_068074088.1 and WP_068074380.1) | -
Valine dehydrogenase | H2O + Nicotinamide adenine dinucleotide + L-Valine ⇌ 3-Methyl-2-oxobutanoate + H+ + Nicotinamide adenine dinucleotide - reduced + Ammonium | cytosol | 1.4.1.23, 1.4.1.9 | WP_068072593.1 | -
Valine transaminase | 2-Oxoglutarate + L-Valine ⇌ 3-Methyl-2-oxobutanoate + L-Glutamate | cytosol | 2.6.1.6 | WP_068073734.1 | -
Isoleucine transaminase | 2-Oxoglutarate + L-Isoleucine ⇌ (S)-3-Methyl-2-oxopentanoate + L-Glutamate | cytosol | 2.6.1.42 | WP_068073734.1 | -
Leucine transaminase | 2-Oxoglutarate + L-Leucine ⇌ 4-Methyl-2-oxopentanoate + L-Glutamate | cytosol | 2.6.1.67 | WP_068073734.1 | -
L leucine dehydrogenase | H2O + L-Leucine + Nicotinamide adenine dinucleotide ⇌ 4-Methyl-2-oxopentanoate + H+ + Nicotinamide adenine dinucleotide - reduced + Ammonium | cytosol | 1.4.1.9 | WP_068072593.1 | -
3-isopropylmalate dehydrogenase | 3-Carboxy-2-hydroxy-4-methylpentanoate + Nicotinamide adenine dinucleotide → 3-Carboxy-4-methyl-2-oxopentanoate + H+ + Nicotinamide adenine dinucleotide - reduced | cytosol | 1.1.1.85 | WP_068073754.1 | -
2-Oxo-4-methyl-3-carboxypentanoate decarboxylation | 3-Carboxy-4-methyl-2-oxopentanoate + H+ → 4-Methyl-2-oxopentanoate + CO2 | cytosol | 1.1.1.85 | none (spontaneous) | -
3-isopropylmalate dehydratase | 3-Carboxy-2-hydroxy-4-methylpentanoate ⇌ 2-Isopropylmaleate + H2O | cytosol | 4.2.1.33 | WP_068074380.1 or (WP_068074088.1 and WP_068074380.1) | -
L-threonine deaminase | L-Threonine → 2-Oxobutanoate + Ammonium | cytosol | 4.3.1.19 | WP_068071997.1 or WP_068076371.1 | -
2-aceto-2-hydroxybutanoate synthase | 2-Oxobutanoate + H+ + Pyruvate → (S)-2-Aceto-2-hydroxybutanoate + CO2 | cytosol | 2.2.1.6 | WP_068077605.1 and WP_068077637.1 | -
Ketol-acid reductoisomerase (2-Acetolactate) | (S)-2-Aceto-2-hydroxybutanoate + H+ + Nicotinamide adenine dinucleotide phosphate - reduced ⇌ (R)-2,3-Dihydroxy-3-methylpentanoate + Nicotinamide adenine dinucleotide phosphate | cytosol | 1.1.1.86 | WP_068077603.1 | -
Dihydroxy-acid dehydratase (2,3-dihydroxy-3-methylpentanoate) | (R)-2,3-Dihydroxy-3-methylpentanoate → (S)-3-Methyl-2-oxopentanoate + H2O | cytosol | 4.2.1.9 | WP_068072029.1 or WP_068076364.1 | -

Genes: WP_068077353.1, WP_068077605.1, WP_068077637.1, WP_068071050.1, WP_084355745.1, WP_068072029.1, WP_068076364.1, WP_068078112.1, WP_084355742.1, WP_068073734.1, WP_068073754.1, WP_068074380.1, WP_068074088.1, WP_068077597.1, WP_068077603.1, WP_068072593.1, WP_068071997.1, WP_068076371.1